A KEGG organism pathway
Organism: Tannerella serpentiformis (Prokaryotes > Bacteria > Bacteroidota > Tannerella)
The steps and any description are KEGG's general ones. This genome's genes are matched to them by orthology.
Only part of this genome's gene assignments is listed here.

Interactions and regulation (reference wiring, genes placed by orthology)
  Key: -> activation, -| inhibition, => induced expression, =| repressed expression, --- binding, -+- dissociation, ..> indirect effect, -/- lost interaction, ... state change.
  beta-Lactam antibiotics -| BCB71_07035 [mrcA]; mrdA; BCB71_11070 [ftsI]; BCB71_04655 [acrA]/BCB71_08555 [acrA]

Genes
  BCB71_04655: efflux RND transporter periplasmic adaptor subunit [K03585]
  BCB71_08555: efflux RND transporter periplasmic adaptor subunit [K03585]
  BCB71_11070: PASTA domain-containing protein [K03587; EC 3.4.16.4]
  BCB71_07035: penicillin-binding protein [K05366; EC 2.4.99.28, 3.4.16.4]
  mrdA (BCB71_01730): penicillin-binding protein 2 [K05515; EC 3.4.16.4]

This pathway is beta-Lactam resistance - Tannerella serpentiformis.
KEGG pathway toh01501
Class: Human Diseases > Drug resistance: antimicrobial
